Biosynthesis of various plant secondary metabolites - Dickeya solani IPO 2222
KEGG pathway dso00999
Organism: Dickeya solani IPO 2222 (Prokaryotes > Bacteria > Enterobacteria > Dickeya)
Projected from a reference pathway through KEGG orthologs, so not all of it need apply to this organism.
Class: Metabolism > Biosynthesis of other secondary metabolites

Reactions:
- L-Methionine => S-Adenosyl-L-methionine. Orthophosphate + Diphosphate + S-Adenosyl-L-methionine <=> ATP + L-Methionine + H2O (R00177, EC 2.5.1.6). Catalysed by S-adenosylmethionine synthetase: A4U42_06000.
- cis-beta-D-Glucosyl-2-hydroxycinnamate => cis-2-Hydroxycinnamate. cis-beta-D-Glucosyl-2-hydroxycinnamate + H2O <=> cis-2-Hydroxycinnamate + D-Glucose (R04998, EC 3.2.1.21). Catalysed by beta-glucosidase: A4U42_17595, A4U42_17820.
- 3-Dehydroshikimate => 3,5-Dehydroshikimate. 3-Dehydroshikimate + NADP+ <=> 3,5-Dehydroshikimate + NADPH + H+ (R12885, EC 1.1.1.25). Catalysed by shikimate dehydrogenase: A4U42_06650, A4U42_10840.
